Protein homeostasis > protein quality control > ER Quality Control (ERQC) machinery > BiP chaperone system > nucleotide exchange factor (Grp170)
Populus trichocarpa, MapMan bin assignment (PLAZA 5.0)

Identifier: 19.1.1.2.5
Parent bin: Protein homeostasis > protein quality control > ER Quality Control (ERQC) machinery > BiP chaperone system

Genes assigned to this bin (2):
- LOC7495642 (heat shock 70 kDa protein 17)
- LOC7455857 (heat shock 70 kDa protein 17)
